L-serine biosynthesis in Marinomonas arctica

Class: Amino-acid biosynthesis. Proteins placed by automatic annotation (unreviewed entries).

Sub-pathway: L-serine from 3-phospho-D-glycerate
Step 1 of 3: phosphoglycerate dehydrogenase (EC 1.1.1.95); 2-oxoglutarate reductase (EC 1.1.1.399). Genes: serA (IBG28_20195, A0A7H1J605)
  (2R)-3-phosphoglycerate + NAD(+) = 3-phosphooxypyruvate + NADH + H(+) [RHEA:12641]
  (R)-2-hydroxyglutarate + NAD(+) = 2-oxoglutarate + NADH + H(+) [RHEA:49612]
Step 2 of 3: phosphoserine transaminase (EC 2.6.1.52). Genes: serC (IBG28_07555, A0A7H1JAE2)
  O-phospho-L-serine + 2-oxoglutarate = 3-phosphooxypyruvate + L-glutamate [RHEA:14329]
  4-(phosphooxy)-L-threonine + 2-oxoglutarate = (R)-3-hydroxy-2-oxo-4-phosphooxybutanoate + L-glutamate [RHEA:16573]
Step 3 of 3: phosphoserine phosphatase (EC 3.1.3.3). Genes: serB (IBG28_05355, A0A7H1J9A0)
  O-phospho-L-serine + H2O = L-serine + phosphate [RHEA:21208]
  O-phospho-D-serine + H2O = D-serine + phosphate [RHEA:24873]
